Organism: Kalanchoe fedtschenkoi. Proteins placed by automatic annotation (unreviewed entries).

Sub-pathway: L-homocysteine from S-adenosyl-L-homocysteine
Step 1 of 1: adenosylhomocysteinase (EC 3.13.2.1). Genes: Kaladp0044s0045.v1.1 (A0A7N0TSE2), Kaladp0045s0112.v1.1 (A0A7N0TSN9), Kaladp0081s0050.v1.1 (A0A7N1A4F3)
  S-adenosyl-L-homocysteine + H2O = L-homocysteine + adenosine [RHEA:21708]

Pathway: L-homocysteine biosynthesis (amino-acid biosynthesis) in Kalanchoe fedtschenkoi.
